Selenocompound metabolism - Pseudoalteromonas arctica
KEGG pathway part00450
Organism: Pseudoalteromonas arctica (Prokaryotes > Bacteria > other Gammaproteobacteria > Pseudoalteromonas)
Derived from the reference map by orthology, which does not show that the pathway is active here.
Class: Metabolism > Metabolism of other amino acids

Reactions
L-Selenocysteine => L-Alanine + Hydrogen selenide. L-Selenocysteine + Reduced acceptor <=> Hydrogen selenide + L-Alanine + Acceptor (R03599, EC 4.4.1.16). Catalysed by cysteine desulfurase / selenocysteine lyase: sufS (PARC_a1863).
Selenate => Adenylyl selenate. ATP + Selenate <=> Diphosphate + Adenylyl selenate (R04929, EC 2.7.7.4). Catalysed by sulfate adenylyltransferase subunit 1: cysN (PARC_a0280); sulfate adenylyltransferase subunit 2: cysD (PARC_a0281).
L-Selenocysteine => L-Selenocystathionine. O-Phosphorylhomoserine + L-Selenocysteine <=> L-Selenocystathionine + Orthophosphate (R04944, EC 2.5.1.48). Catalysed by cystathionine gamma-synthase: metB (PARC_a0416).
L-Selenocystathionine => Selenohomocysteine. L-Selenocystathionine + H2O <=> Selenohomocysteine + Ammonia + Pyruvate (R04941, EC 4.4.1.13). Catalysed by cysteine-S-conjugate beta-lyase: metC (PARC_a2560).
Selenohomocysteine => L-Selenomethionine. Selenohomocysteine + 5-Methyltetrahydropteroyltri-L-glutamate <=> L-Selenomethionine + Tetrahydropteroyltri-L-glutamate (R09365, EC 2.1.1.13, 2.1.1.14). Catalysed by 5-methyltetrahydrofolate--homocysteine methyltransferase: metH (PARC_a2962), PARC_a2963; 5-methyltetrahydropteroyltriglutamate--homocysteine methyltransferase: metE (PARC_a2085).
L-Selenomethionine => Methaneselenol. L-Selenomethionine + H2O <=> Methaneselenol + Ammonia + 2-Oxobutanoate (R04770, EC 4.4.1.11). Catalysed by methionine-gamma-lyase: PARC_a1233.
L-Selenomethionine => Selenomethionyl-tRNA(Met). ATP + L-Selenomethionine + tRNA(Met) <=> AMP + Diphosphate + Selenomethionyl-tRNA(Met) (R04773, EC 6.1.1.10). Catalysed by methionyl-tRNA synthetase: metG (PARC_a2343).
L-Selenocysteine => L-Selenocystathionine. O-Succinyl-L-homoserine + L-Selenocysteine <=> L-Selenocystathionine + Succinate (R04946, EC 2.5.1.48). Catalysed by cystathionine gamma-synthase: metB.
Selenite => Hydrogen selenide. Hydrogen selenide + 3 NADP+ + 3 H2O <=> Selenite + 3 NADPH + 5 H+ (R03596, EC 1.8.1.9). Catalysed by thioredoxin reductase (NADPH): trxB (PARC_a1775).
Methylselenic acid => Methaneselenol. 2 NADPH + 2 H+ + Methylselenic acid <=> 2 NADP+ + 2 H2O + Methaneselenol (R09372, EC 1.8.1.9). Catalysed by thioredoxin reductase (NADPH): trxB.
